Organism: Physcomitrium patens
Source: MapMan bin assignment (MapMan store resource 542)

Genes assigned to this bin (1):
- pp3c9_10810v3.1

MapMan bin: Vesicle trafficking > multi-pathway trafficking regulation > vesicle tethering > RAB-GTPase membrane association > RAB-GDI displacement factor (GDF) activities > H-class Rab-GDF protein
Identifier: 22.5.2.4.3.3
Parent bin: Vesicle trafficking > multi-pathway trafficking regulation > vesicle tethering > RAB-GTPase membrane association > RAB-GDI displacement factor (GDF) activities
